# Escherichia albertii Sample 166

Carbohydrate-active enzymes of this genome, by CAZy family (locus or protein name [GenBank protein]).
Taxonomy ID: 208962
Lineage: cellular organisms; Bacteria; Pseudomonadati; Pseudomonadota; Gammaproteobacteria; Enterobacterales; Enterobacteriaceae; Escherichia
Glycoside Hydrolases (GH) in 45 proteins; GlycosylTransferases (GT) in 38 proteins; Carbohydrate Esterases (CE) in 3 proteins; Carbohydrate-Binding Modules (CBM) in 7 proteins

GH1
  JRC43_04835 (BglA) [QST65080.1]
  JRC43_12090 [QST62302.1]
GH2
  JRC43_03245 (EbgA) [QST64819.1]
  JRC43_17805 [QST63287.1]
GH3
  JRC43_14030 (NagZ) [QST62633.1]
  JRC43_09000 (BglX) [QST65797.1]
GH4
  JRC43_11150 (CelF) [QST66159.1]
  JRC43_15860 [QST62958.1]
  JRC43_00100 [QST64245.1]
GH13
  JRC43_10120 (AmyA) [QST65981.1]
  JRC43_20390 (TreC) [QST63723.1]
GH23
  JRC43_06540 (MltF) [QST65376.1]
  JRC43_19705 (SltY) [QST63615.1]
  JRC43_24415 [QST66715.1]
  JRC43_13675 (EmtA) [QST62571.1]
  JRC43_00330 [QST64283.1]
  JRC43_24730 [QST66789.1]
  JRC43_04510 (MltC) [QST66307.1]
GH23+CBM50+CBM50
  JRC43_18540 (MltD) [QST63407.1]
GH24
  JRC43_21625 (RrrD) [QST63939.1]
  JRC43_24840 [QST66809.1]
GH25
  JRC43_09215 [QST65837.1]
GH32
  JRC43_04455 [QST66305.1]
GH36
  JRC43_04465 [QST65014.1]
GH37
  JRC43_01075 [QST64421.1]
  JRC43_13625 [QST66406.1]
GH63
  JRC43_03225 (YgjK) [QST64815.1]
GH73
  JRC43_14155 (FlgJ) [QST62658.1]
GH77
  JRC43_01660 (MalQ) [QST64528.1]
GH88
  JRC43_21255 [QST63875.1]
GH102
  JRC43_05390 (MltA) [QST65176.1]
GH103
  JRC43_05855 (MltB) [QST65265.1]
GH127
  JRC43_00730 [QST64361.1]
GH186
  JRC43_14300 (MdoG) [QST66410.1]
  JRC43_12675 (OpgD) [QST62398.1]
GHnc
  JRC43_06080 [QST65304.1]
  JRC43_24520 [QST66650.1]
  JRC43_05205 [QST65143.1]
  JRC43_21080 [QST63845.1]
  JRC43_00815 [QST64377.1]
  JRC43_23985 [QST66546.1]
  JRC43_14080 (YceG) [QST62643.1]
GT2
  JRC43_09515 [QST65881.1]
  JRC43_14295 (MdoH) [QST62683.1]
  JRC43_08305 (ArnC) [QST65679.1]
  JRC43_00565 (WaaH) [QST64329.1]
GT2+GT25
  JRC43_18280 [QST63363.1]
GT4
  JRC43_00505 (WaaB) [QST64317.1]
  JRC43_00490 (RfaG) [QST64314.1]
  JRC43_00530 [QST64322.1]
  JRC43_09520 [QST65882.1]
GT5
  JRC43_01555 (GlgA) [QST64509.1]
GT8
  JRC43_00510 (WaaO) [QST64318.1]
  JRC43_00515 (RfaJ) [QST64319.1]
GT9
  JRC43_00545 (RfaF) [QST64325.1]
  JRC43_00540 (RfaC) [QST64324.1]
  JRC43_00485 (RfaQ) [QST64313.1]
  JRC43_00500 [QST64316.1]
GT11
  JRC43_09510 [QST65880.1]
GT19
  JRC43_18685 (LpxB) [QST63428.1]
GT20
  JRC43_10350 (OtsA) [QST66019.1]
GT26
  JRC43_22975 (RffM) [QST64150.1]
GT28
  JRC43_19195 (MurG) [QST63520.1]
GT30
  JRC43_00480 (WaaA) [QST64312.1]
GT35
  JRC43_01655 (MalP) [QST64527.1]
  JRC43_01560 (GlgP) [QST64510.1]
GT44
  JRC43_03960 [QST64945.1]
GT51
  JRC43_01775 (MrcA) [QST64550.1]
  JRC43_02615 (MtgA) [QST64705.1]
  JRC43_06710 (PbpC) [QST65409.1]
  JRC43_18870 (MrcB) [QST63463.1]
GT56
  JRC43_22985 (RffT) [QST64152.1]
GT73
  JRC43_00525 (WaaZ) [QST64321.1]
GT83
  JRC43_08290 (ArnT) [QST65676.1]
GT119
  JRC43_19200 (FtsW) [QST63521.1]
  JRC43_16510 (MrdB) [QST63055.1]
GT120
  JRC43_22980 (WzyE) [QST64151.1]
GT121
  JRC43_00535 (RfaL) [QST64323.1]
GTnc
  JRC43_16865 (NrfB) [QST63120.1]
CE9
  JRC43_16285 (NagA) [QST63023.1]
  JRC43_02985 (NagA) [QST64770.1]
CE11
  JRC43_19165 (LpxC) [QST63514.1]
CBM34+GH13
  JRC43_17615 (MalZ) [QST63252.1]
CBM48+GH13
  JRC43_01540 (GlgB) [QST64506.1]
  JRC43_01545 (GlgX) [QST64507.1]
CBM50
  JRC43_10505 (MepM) [QST66047.1]
  JRC43_05060 [QST65121.1]
  JRC43_05650 (NlpD) [QST65225.1]